# Phytohormone action > signalling peptides > NCRP (non-cysteine-rich-peptide) category > CEP-peptide activity

Organism: Zea mays
Source: MapMan bin assignment (MapMan store resource 537)

Phytohormone action > signalling peptides > NCRP (non-cysteine-rich-peptide) category > CEP-peptide activity > CEP-precursor polypeptide (8):
Zm00001d047231, LOC100278083, Zm00001d014743, Zm00001d038748, Zm00001d020746, Zm00001d047232, LOC100275244, LOC103630130

Phytohormone action > signalling peptides > NCRP (non-cysteine-rich-peptide) category > CEP-peptide activity > CEP-peptide receptor (CEPR) (4):
LOC103652818, LOC103650929, LOC103640923, LOC103650299

Identifier: 11.10.1.3
Parent bin: Phytohormone action > signalling peptides > NCRP (non-cysteine-rich-peptide) category
Child terms with annotated genes: Phytohormone action > signalling peptides > NCRP (non-cysteine-rich-peptide) category > CEP-peptide activity > CEP-precursor polypeptide (8); Phytohormone action > signalling peptides > NCRP (non-cysteine-rich-peptide) category > CEP-peptide activity > CEP-peptide receptor (CEPR) (4)
